ABC transporters - Triticum aestivum (bread wheat)
KEGG pathway taes02010
Organism: Triticum aestivum (bread wheat) (Eukaryotes > Plants > Monocots > Grass family)
Genes are placed on KEGG's reference pathway by orthology. The organism may not use every step.
Class: Environmental Information Processing > Membrane transport

The ATP-binding cassette (ABC) transporters form one of the largest known protein families, and are widespread in bacteria, archaea, and eukaryotes. They couple ATP hydrolysis to active transport of a wide variety of substrates such as ions, sugars, lipids, sterols, peptides, proteins, and drugs. The structure of a prokaryotic ABC transporter usually consists of three components; typically two integral membrane proteins each having six transmembrane segments, two peripheral proteins that bind and hydrolyze ATP, and a periplasmic (or lipoprotein) substrate-binding protein. Many of the genes for the three components form operons as in fact observed in many bacterial and archaeal genomes. On the other hand, in a typical eukaryotic ABC transporter, the membrane spanning protein and the ATP-binding protein are fused, forming a multi-domain protein with the membrane-spanning domain (MSD) and the nucleotide-binding domain (NBD).

## Genes
123148233: ABC transporter B family member 28-like [K05657]
123157259: ABC transporter B family member 28-like [K05657]
123165510: ABC transporter B family member 28-like [K05657]
101290581: ABC transporter B family member 4 [K05658; EC 7.6.2.2]
123039876: ABC transporter B family member 11-like [K05658; EC 7.6.2.2]
123041547: putative multidrug resistance protein [K05658; EC 7.6.2.2]
123043078: ABC transporter B family member 4-like [K05658; EC 7.6.2.2]
123045653: ABC transporter B family member 19-like [K05658; EC 7.6.2.2]
123047168: ABC transporter B family member 19-like [K05658; EC 7.6.2.2]
123048160: ABC transporter B family member 4-like [K05658; EC 7.6.2.2]
123048161: ABC transporter B family member 4-like [K05658; EC 7.6.2.2]
123049525: putative multidrug resistance protein [K05658; EC 7.6.2.2]
123053525: ABC transporter B family member 19-like [K05658; EC 7.6.2.2]
123054975: ABC transporter B family member 19-like [K05658; EC 7.6.2.2]
123058483: ABC transporter B family member 4-like [K05658; EC 7.6.2.2]
123060448: ABC transporter B family member 11-like [K05658; EC 7.6.2.2]
123061790: ABC transporter B family member 4-like [K05658; EC 7.6.2.2]
123061797: ABC transporter B family member 4-like [K05658; EC 7.6.2.2]
123061800: ABC transporter B family member 4-like [K05658; EC 7.6.2.2]
123061801: ABC transporter B family member 9-like isoform X1 [K05658; EC 7.6.2.2]
123062023: putative ABC transporter B family member 8 [K05658; EC 7.6.2.2]
123062645: ABC transporter B family member 5-like isoform X1 [K05658; EC 7.6.2.2]
123063740: ABC transporter B family member 20-like [K05658; EC 7.6.2.2]
123065559: ABC transporter B family member 4-like isoform X1 [K05658; EC 7.6.2.2]
123065813: ABC transporter B family member 5-like [K05658; EC 7.6.2.2]
123068988: ABC transporter B family member 11-like [K05658; EC 7.6.2.2]
123070475: ABC transporter B family member 5-like isoform X1 [K05658; EC 7.6.2.2]
123070476: ABC transporter B family member 9-like isoform X1 [K05658; EC 7.6.2.2]
123070727: putative ABC transporter B family member 8 [K05658; EC 7.6.2.2]
123071468: ABC transporter B family member 5-like isoform X1 [K05658; EC 7.6.2.2]
123072896: ABC transporter B family member 20-like [K05658; EC 7.6.2.2]
123077518: ABC transporter B family member 11-like [K05658; EC 7.6.2.2]
123078890: ABC transporter B family member 4-like [K05658; EC 7.6.2.2]
123078897: ABC transporter B family member 4-like [K05658; EC 7.6.2.2]
123078898: ABC transporter B family member 4-like [K05658; EC 7.6.2.2]
123078900: ABC transporter B family member 4-like [K05658; EC 7.6.2.2]
123079134: putative ABC transporter B family member 8 [K05658; EC 7.6.2.2]
123079804: ABC transporter B family member 5-like isoform X1 [K05658; EC 7.6.2.2]
123081050: ABC transporter B family member 20-like [K05658; EC 7.6.2.2]
123084701: ABC transporter B family member 19-like [K05658; EC 7.6.2.2]
123085486: ABC transporter B family member 6-like isoform X1 [K05658; EC 7.6.2.2]
123087852: putative multidrug resistance protein [K05658; EC 7.6.2.2]
123089276: ABC transporter B family member 19-like [K05658; EC 7.6.2.2]
123092558: ABC transporter B family member 6-like [K05658; EC 7.6.2.2]
123097862: ABC transporter B family member 6-like [K05658; EC 7.6.2.2]
123098677: ABC transporter B family member 19-like [K05658; EC 7.6.2.2]
123108292: ABC transporter B family member 5-like [K05658; EC 7.6.2.2]
123110864: ABC transporter B family member 21-like [K05658; EC 7.6.2.2]
123127207: putative multidrug resistance protein [K05658; EC 7.6.2.2]
123128053: ABC transporter B family member 2-like [K05658; EC 7.6.2.2]
123133819: ABC transporter B family member 4-like [K05658; EC 7.6.2.2]
123136510: ABC transporter B family member 19-like isoform X1 [K05658; EC 7.6.2.2]
123136805: putative multidrug resistance protein [K05658; EC 7.6.2.2]
123137835: ABC transporter B family member 2-like [K05658; EC 7.6.2.2]
123138999: ABC transporter B family member 11-like [K05658; EC 7.6.2.2]
123143369: ABC transporter B family member 5-like [K05658; EC 7.6.2.2]
123144002: ABC transporter B family member 19-like [K05658; EC 7.6.2.2]
123144291: putative multidrug resistance protein [K05658; EC 7.6.2.2]
123145147: ABC transporter B family member 10-like [K05658; EC 7.6.2.2]
123153376: ABC transporter B family member 14-like [K05658; EC 7.6.2.2]
123154289: ABC transporter B family member 1-like [K05658; EC 7.6.2.2]
123157967: ABC transporter B family member 1-like [K05658; EC 7.6.2.2]
123157969: ABC transporter B family member 2-like [K05658; EC 7.6.2.2]
123164432: putative multidrug resistance protein isoform X1 [K05658; EC 7.6.2.2]
123168880: ABC transporter B family member 1-like [K05658; EC 7.6.2.2]
123171109: ABC transporter B family member 14-like [K05658; EC 7.6.2.2]
123171111: ABC transporter B family member 19-like [K05658; EC 7.6.2.2]
123180349: ABC transporter B family member 21-like [K05658; EC 7.6.2.2]
123182874: ABC transporter B family member 5-like [K05658; EC 7.6.2.2]
123184170: ABC transporter B family member 4-like [K05658; EC 7.6.2.2]
123185628: ABC transporter B family member 15-like [K05658; EC 7.6.2.2]
123186868: ABC transporter B family member 4-like [K05658; EC 7.6.2.2]
123186870: ABC transporter B family member 11-like [K05658; EC 7.6.2.2]
123189417: ABC transporter B family member 19-like isoform X1 [K05658; EC 7.6.2.2]
123190482: ABC transporter B family member 21-like [K05658; EC 7.6.2.2]
123190826: ABC transporter B family member 19-like [K05658; EC 7.6.2.2]
542790: ABC transporter B family member 4 isoform X1 [K05658; EC 7.6.2.2]
123043187: ABC transporter B family member 25, mitochondrial-like [K05662]
123051079: ABC transporter B family member 25, mitochondrial-like [K05662]
123085773: ABC transporter B family member 25, mitochondrial-like [K05662]
123092231: ABC transporter B family member 25, mitochondrial-like [K05662]
123097569: ABC transporter B family member 25, mitochondrial-like [K05662]
123187007: ABC transporter B family member 25, mitochondrial-like [K05662]
123060489: ABC transporter C family member 8-like [K05665; EC 7.6.2.3]
123069037: ABC transporter C family member 8-like isoform X1 [K05665; EC 7.6.2.3]
123077560: ABC transporter C family member 8-like [K05665; EC 7.6.2.3]
123154925: ABC transporter C family member 13-like isoform X1 [K05674]
123160241: ABC transporter C family member 13-like [K05674]
123168024: ABC transporter C family member 13-like isoform X1 [K05674]
123041967: ABC transporter G family member 12-like [K05681]
123046049: ABC transporter G family member 11-like [K05681]
123047536: ABC transporter G family member 5-like [K05681]
123053935: ABC transporter G family member 11-like [K05681]
123055344: ABC transporter G family member 5-like [K05681]
123058373: ABC transporter G family member 10-like [K05681]
123059864: ABC transporter G family member 7-like [K05681]
123061769: ABC transporter G family member STR2-like [K05681]
123065544: ABC transporter G family member STR2-like [K05681]
123068245: ABC transporter G family member 7-like [K05681]
123070122: ABC transporter G family member 10-like [K05681]
123074651: ABC transporter G family member STR2-like [K05681]
123076804: ABC transporter G family member 7-like [K05681]
123078566: ABC transporter G family member 10-like [K05681]
123084887: ABC transporter G family member 22-like [K05681]
123085507: ABC transporter G family member 5-like [K05681]
123086659: ABC transporter G family member 25-like [K05681]
123087847: ABC transporter G family member 14-like [K05681]
123092528: ABC transporter G family member 5-like [K05681]
123093200: ABC transporter G family member 22-like [K05681]
123096263: ABC transporter G family member 25-like [K05681]
123097844: ABC transporter G family member 5-like [K05681]
123098463: ABC transporter G family member 22-like [K05681]
123107028: ABC transporter G family member STR-like [K05681]
123107189: ABC transporter G family member 1-like [K05681]
123112277: ABC transporter G family member 1-like [K05681]
123112279: ABC transporter G family member 1-like [K05681]
123116146: ABC transporter G family member STR-like [K05681]
123116326: ABC transporter G family member 1-like [K05681]
123116845: ABC transporter G family member 12-like [K05681]
123121473: ABC transporter G family member STR-like [K05681]
123121801: ABC transporter G family member 1-like [K05681]
123122355: ABC transporter G family member 11-like [K05681]
123124951: ABC transporter G family member 1-like [K05681]
123124952: ABC transporter G family member 1-like [K05681]
123147858: ABC transporter G family member 4-like [K05681]
123148211: ABC transporter G family member 26-like [K05681]
123150032: ABC transporter G family member 14-like [K05681]
123155813: ABC transporter G family member 26-like [K05681]
123159089: ABC transporter G family member 4-like [K05681]
123165447: ABC transporter G family member 14-like [K05681]
123167102: ABC transporter G family member 4-like [K05681]
123168901: ABC transporter G family member 26-like [K05681]
123172229: ABC transporter G family member 11-like [K05681]
123180772: ABC transporter G family member 12-like [K05681]
123181164: ABC transporter G family member 11-like [K05681]
123182327: ABC transporter G family member 11-like [K05681]
123189826: ABC transporter G family member 11-like isoform X1 [K05681]
123191157: ABC transporter G family member 5-like [K05681]
100286396: ABC transporter G family member 48 isoform X1 [K08711]
101290576: ABC transporter G family member 48 isoform X1 [K08711]
101290577: ABC transporter G family member 44 [K08711]
101290578: ABC transporter G family member 37 [K08711]
101290579: ABC transporter G family member 36 [K08711]
101290580: ABC transporter G family member 53 [K08711]
123042849: ABC transporter G family member 48-like isoform X1 [K08711]
123048378: ABC transporter G family member 43-like [K08711]
123048818: ABC transporter G family member 53-like [K08711]
123058514: ABC transporter G family member 32-like [K08711]
123060484: ABC transporter G family member 31-like [K08711]
123061447: ABC transporter G family member 36-like [K08711]
123062022: ABC transporter G family member 38-like [K08711]
123063406: ABC transporter G family member 53-like [K08711]
123069031: ABC transporter G family member 31 [K08711]
123070092: ABC transporter G family member 36 [K08711]
123070093: ABC transporter G family member 37 [K08711]
123070611: ABC transporter G family member 32-like isoform X1 [K08711]
123072391: ABC transporter G family member 53-like [K08711]
123077558: ABC transporter G family member 31-like [K08711]
123078540: ABC transporter G family member 37-like [K08711]
123079015: ABC transporter G family member 32 isoform X1 [K08711]
123079132: ABC transporter G family member 38-like [K08711]
123080631: ABC transporter G family member 53-like [K08711]
123087589: ABC transporter G family member 48-like [K08711]
123087859: ABC transporter G family member 51-like isoform X1 [K08711]
123087958: ABC transporter G family member 50-like [K08711]
123090918: ABC transporter G family member 41-like isoform X1 [K08711]
123093652: ABC transporter G family member 45-like isoform X1 [K08711]
123103263: ABC transporter G family member 41-like [K08711]
123103268: ABC transporter G family member 41-like [K08711]
123105847: ABC transporter G family member 45-like isoform X1 [K08711]
123114528: ABC transporter G family member 48-like [K08711]
123116003: ABC transporter G family member 41-like [K08711]
123120491: ABC transporter G family member 41-like [K08711]
123120592: ABC transporter G family member 41-like [K08711]
123120601: ABC transporter G family member 41-like isoform X1 [K08711]
123121288: ABC transporter G family member 53 [K08711]
123123241: ABC transporter G family member 48-like isoform X1 [K08711]
123124022: ABC transporter G family member 48-like isoform X1 [K08711]
123127269: ABC transporter G family member 39 isoform X1 [K08711]
123136885: ABC transporter G family member 39-like [K08711]
123144338: ABC transporter G family member 39-like [K08711]
123147976: ABC transporter G family member 42 [K08711]
123147978: ABC transporter G family member 42-like [K08711]
123148330: ABC transporter G family member 44-like [K08711]
123148332: ABC transporter G family member 44-like [K08711]
123151843: ABC transporter G family member 48-like [K08711]
123152286: ABC transporter G family member 45-like [K08711]
123154606: ABC transporter G family member 41-like isoform X1 [K08711]
123155700: ABC transporter G family member 48-like isoform X1 [K08711]
123156111: ABC transporter G family member 41-like [K08711]
123159999: ABC transporter G family member 44 [K08711]
123162512: ABC transporter G family member 48-like isoform X1 [K08711]
123162689: ABC transporter G family member 42-like [K08711]
123162874: ABC transporter G family member 45 [K08711]
123164267: ABC transporter G family member 45-like [K08711]
123164292: ABC transporter G family member 44-like isoform X1 [K08711]
123165123: ABC transporter G family member 48-like isoform X1 [K08711]
123165967: ABC transporter G family member 42-like [K08711]
123166574: ABC transporter G family member 41-like [K08711]
123168048: ABC transporter G family member 51-like [K08711]
123169079: ABC transporter G family member 50 isoform X1 [K08711]
123169569: ABC transporter G family member 42-like [K08711]
123172857: ABC transporter G family member 44-like [K08711]
123190579: ABC transporter G family member 37-like [K08711]
123063605: ABC transporter D family member 1-like isoform X1 [K25819; EC 7.6.2.4]
123068063: ABC transporter D family member 1-like [K25819; EC 7.6.2.4]
123080924: ABC transporter D family member 1-like [K25819; EC 7.6.2.4]
123103846: ABC transporter D family member 1-like [K25819; EC 7.6.2.4]
123179893: ABC transporter D family member 1-like isoform X1 [K25819; EC 7.6.2.4]
123185980: ABC transporter D family member 1-like [K25819; EC 7.6.2.4]
